FAD biosynthesis in Nesterenkonia salmonea

Class: Cofactor biosynthesis. Proteins placed by automatic annotation (unreviewed entries).

Sub-pathway: FAD from FMN
Step 1 of 1: FAD synthase (EC 2.7.7.2); riboflavin kinase (EC 2.7.1.26). Genes: FEF26_07120 (A0A5R9BDB7)
  FMN + ATP + H(+) = FAD + diphosphate [RHEA:17237]
  riboflavin + ATP = FMN + ADP + H(+) [RHEA:14357]
